Histidine biosynthesis in Isorropodon fossajaponicum endosymbiont JTNG4

Genome GCF_016592615.1 (Gammaproteobacteria); 9 of 11 orthologous groups present.

- PrsA, Phosphoribosylpyrophosphate synthetase (COG0462; EC 2.7.6.1): CVFO_RS06750 (WP_201339289.1, 317 aa)
  D-ribose 5-phosphate + ATP = 5-phospho-alpha-D-ribose 1-diphosphate + AMP + H(+)
- HisG, ATP phosphoribosyltransferase (COG0040; EC 2.4.2.17): CVFO_RS03160 (WP_201340150.1, 205 aa)
  1-(5-phospho-beta-D-ribosyl)-ATP + diphosphate = 5-phospho-alpha-D-ribose 1-diphosphate + ATP
- HisI2, Phosphoribosyl-ATP pyrophosphohydrolase (COG0140; EC 3.6.1.31): CVFO_RS04855 (WP_201338942.1, 105 aa)
  1-(5-phospho-beta-D-ribosyl)-ATP + H2O = 1-(5-phospho-beta-D-ribosyl)-5'-AMP + diphosphate + H(+)
- HisI1, Phosphoribosyl-AMP cyclohydrolase (COG0139; EC 3.5.4.19): CVFO_RS04850 (WP_201338941.1, 126 aa)
  1-(5-phospho-beta-D-ribosyl)-5'-AMP + H2O = 1-(5-phospho-beta-D-ribosyl)-5-[(5-phospho-beta-D-ribosylamino)methylideneamino]imidazole-4-carboxamide
- HisA, Phosphoribosylformimino-5-aminoimidazole carboxamide ribonucleotide (ProFAR) isomerase (COG0106; EC 5.3.1.16): CVFO_RS07305 (WP_201339375.1, 243 aa)
  1-(5-phospho-beta-D-ribosyl)-5-[(5-phospho-beta-D-ribosylamino)methylideneamino]imidazole-4-carboxamide = 5-[(5-phospho-1-deoxy-D-ribulos-1-ylimino)methylamino]-1-(5-phospho-beta-D-ribosyl)imidazole-4-carboxamide
- HisF, Imidazole glycerol-phosphate, synthase subunit (COG0107; EC 4.3.2.10): CVFO_RS04135 (WP_201339115.1, 257 aa)
  5-[(5-phospho-1-deoxy-D-ribulos-1-ylimino)methylamino]-1-(5-phospho-beta-D-ribosyl)imidazole-4-carboxamide + L-glutamine = D-erythro-1-(imidazol-4-yl)glycerol 3-phosphate + 5-amino-1-(5-phospho-beta-D-ribosyl)imidazole-4-carboxamide + L-glutamate + H(+)
- HisH, Imidazole glycerol-phosphate synthase, glutamine amidotransferase subunit (COG0118; EC 4.3.2.10): CVFO_RS01865 (WP_201339898.1, 205 aa)
  5-[(5-phospho-1-deoxy-D-ribulos-1-ylimino)methylamino]-1-(5-phospho-beta-D-ribosyl)imidazole-4-carboxamide + L-glutamine = D-erythro-1-(imidazol-4-yl)glycerol 3-phosphate + 5-amino-1-(5-phospho-beta-D-ribosyl)imidazole-4-carboxamide + L-glutamate + H(+)
- HisB2, Imidazole glycerol-phosphate dehydratase (COG0131; EC 4.2.1.19): CVFO_RS01860 (WP_201339896.1, 192 aa)
  D-erythro-1-(imidazol-4-yl)glycerol 3-phosphate = 3-(imidazol-4-yl)-2-oxopropyl phosphate + H2O
- HisD, Histidinol dehydrogenase (COG0141; EC 1.1.1.23): CVFO_RS03155 (WP_201340149.1, 431 aa)
  L-histidinol + 2 NAD(+) + H2O = L-histidine + 2 NADH + 3 H(+)
Not found in this genome: HisB1/GmhB (COG0241), HIS2 (COG1387)
